Organism: Aquipseudomonas ullengensis. Proteins placed by automatic annotation (unreviewed entries).

Member: preQ1 synthase (EC 1.7.1.13). Genes: queF (H3H51_18710, A0A7W4LPN9)
  7-aminomethyl-7-carbaguanine + 2 NADP(+) = 7-cyano-7-carbaguanine + 2 NADPH + 3 H(+) [RHEA:13409]
Member: tRNA-guanosine(34) preQ1 transglycosylase (EC 2.4.2.29). Genes: tgt (H3H51_11195, A0A7W4QAE7)
  7-aminomethyl-7-carbaguanine + guanosine(34) in tRNA = 7-aminomethyl-7-carbaguanosine(34) in tRNA + guanine [RHEA:24104]
Member: S-adenosylmethionine:tRNA ribosyltransferase-isomerase (EC 2.4.99.17). Genes: queA (H3H51_11190, A0A7W4LLZ8)
  7-aminomethyl-7-carbaguanosine(34) in tRNA + S-adenosyl-L-methionine = epoxyqueuosine(34) in tRNA + adenine + L-methionine + 2 H(+) [RHEA:32155]
Member: epoxyqueuosine reductase (EC 1.17.99.6). Genes: queG (H3H51_01775, A0A7W4QB97)
  epoxyqueuosine(34) in tRNA + AH2 = queuosine(34) in tRNA + A + H2O [RHEA:32159]

Pathway: tRNA-queuosine biosynthesis (trna modification) in Aquipseudomonas ullengensis.
